[NiFe] hydrogenase maturation in Amazonocrinis nigriterrae CENA67

Class: Protein modification. Proteins placed by automatic annotation (unreviewed entries).

Member. Genes: hypF (I8748_11150, A0A8J7L6V9)
  C-terminal L-cysteinyl-[HypE protein] + carbamoyl phosphate + ATP + H2O = C-terminal S-carboxamide-L-cysteinyl-[HypE protein] + AMP + phosphate + diphosphate + H(+) [RHEA:55636]
